Organism: Fluviibacter phosphoraccumulans ICHIAU1, genome GCF_009938305.1 (Betaproteobacteria); 1 of 12 orthologous groups of one pathway present.

- TadD, Flp/Tad pilus assembly pilotin TadD, contains TPR repeats (COG5010): ICHIAU1_RS04105 (WP_162050687.1, 605 aa)
Not found in this genome: CpaA (COG4960), CpaB (COG3745), CpaC (COG4964), CpaE (COG4963), CpaF (COG4962), Flp (COG3847), RcpB (COG6008), TadB (COG4965), TadC (COG2064), TadE (COG4961), TadF (COG6007)

Pathway or system: Flp/Tad pili.
